One subsystem of EMBL GEMs Skermanella aerolata KACC 11604 5416T 32, a genome-scale metabolic model of Skermanella aerolata KACC 11604 5416T 32: 7 reactions and 6 genes.
The model file names no subsystems; reactions are grouped by the subsystem or pathway that their identifiers have in BiGG, VMH, KEGG or MetaCyc, so a group may be only a fragment of its pathway.

1. 3  nucleotidase  3  AMP, EC 3.1.3.6
   H2O + 3'-AMP -> Adenosine + Phosphate  (cytosol)
   Genes: WP_052831503.1

2. 3  nucleotidase  3  UMP, EC 3.1.3.6
   H2O + 3'-UMP -> Phosphate + Uridine  (cytosol)
   Genes: WP_052831503.1

3. 3  nucleotidase  3  cMP, EC 3.1.3.6
   H2O + 3'-cmp -> Cytidine + Phosphate  (cytosol)
   Genes: WP_052831503.1

4. 3  nucleotidase  guanosine 3  phosphate, EC 3.1.3.6
   H2O + 3'-GMP -> Guanosine + Phosphate  (cytosol)
   Genes: WP_052831503.1

5. Phosphoribosylformylglycinamidine synthase, EC 6.3.5.3
   ATP + N2-Formyl-N1-(5-phospho-D-ribosyl)glycinamide + L-Glutamine + H2O -> ADP + 2-(Formamido)-N1-(5-phospho-D-ribosyl)acetamidine + L-Glutamate + 2 H+ + Phosphate  (cytosol)
   Genes: WP_044431289.1 and WP_044431290.1 and WP_044431293.1

6. Phosphoribosylaminoimidazole synthetase, EC 6.3.3.1
   ATP + 2-(Formamido)-N1-(5-phospho-D-ribosyl)acetamidine -> ADP + 5-amino-1-(5-phospho-D-ribosyl)imidazole + H+ + Phosphate  (cytosol)
   Genes: WP_084720449.1

7. Uricase, EC 1.7.3.3
   2 H2O + O2 + Urate -> Allantoin + CO2 + Hydrogen peroxide  (cytosol)
   Genes: WP_044434115.1

Subsystem: Nucleotides and nucleic acids